Target: DIPK2A
Organism: Homo sapiens
Evidence: text mining, prediction, high-throughput screens or automatic expansion of pathway diagrams; not curated as such by hand
Identifier: Q8NDZ4
Protein name: Divergent protein kinase domain 2A

Text-mined or predicted regulation:
Transcription factors without a cited paper, each regulates transcription of DIPK2A: CEBPA, CTCF, E2F4, ETS1, FOXA1, GATA3, MITF, TAL1, TFAP2C, ZNF263 [PAZAR, DoRothEA confidence D]; E2F1 [ENCODE-proximal, PAZAR, DoRothEA confidence D]